Pyridoxal 5'-phosphate biosynthesis in Acidiphilium cryptum JF-5

Class: Cofactor biosynthesis. Proteins placed by automatic annotation (unreviewed entries).

Member: pyridoxal 5'-phosphate synthase (glutamine hydrolyzing) (EC 4.3.3.6). Genes: pdxS (Acry_3478, A5FTZ9)
  aldehydo-D-ribose 5-phosphate + D-glyceraldehyde 3-phosphate + L-glutamine = pyridoxal 5'-phosphate + L-glutamate + phosphate + 3 H2O + H(+) [RHEA:31507]
Member: pyridoxal 5'-phosphate synthase (glutamine hydrolyzing) (EC 4.3.3.6); glutaminase (EC 3.5.1.2). Genes: pdxT (Acry_3479, A5FU00)
  aldehydo-D-ribose 5-phosphate + D-glyceraldehyde 3-phosphate + L-glutamine = pyridoxal 5'-phosphate + L-glutamate + phosphate + 3 H2O + H(+) [RHEA:31507]
  L-glutamine + H2O = L-glutamate + NH4(+) [RHEA:15889]
